5-phospho-alpha-D-ribose 1-diphosphate biosynthesis in Anaerotruncus massiliensis (ex Liu et al. 2021)

Class: Metabolic intermediate biosynthesis. Proteins placed by automatic annotation (unreviewed entries).

Sub-pathway: 5-phospho-alpha-D-ribose 1-diphosphate from D-ribose 5-phosphate (route I)
Step 1 of 1: ribose-phosphate diphosphokinase (EC 2.7.6.1). Genes: prs (D4A47_13275, A0A498CJ17)
  D-ribose 5-phosphate + ATP = 5-phospho-alpha-D-ribose 1-diphosphate + AMP + H(+) [RHEA:15609]

Not placed at a step:
Member: phosphopentomutase (EC 5.4.2.7). Genes: deoB (D4A47_04595, A0A498CR50)
  alpha-D-ribose 1-phosphate = D-ribose 5-phosphate [RHEA:18793]
  2-deoxy-alpha-D-ribose 1-phosphate = 2-deoxy-D-ribose 5-phosphate [RHEA:27658]
Member: phosphopentomutase (EC 5.4.2.7). Genes: deoB (D4A47_02930, A0A498CRX8)
  2-deoxy-alpha-D-ribose 1-phosphate = 2-deoxy-D-ribose 5-phosphate [RHEA:27658]
  alpha-D-ribose 1-phosphate = D-ribose 5-phosphate [RHEA:18793]
